Wybutosine-tRNA(Phe) biosynthesis in Elysia chlorotica

Class: tRNA modification. Proteins placed by automatic annotation (unreviewed entries).

Member: tRNA(Phe) 7-[(3-amino-3-carboxypropyl)-4-demethylwyosine(37)-N(4)]-methyltransferase (EC 2.1.1.282). Genes: EGW08_011232 (A0A433THD4)
  4-demethyl-7-[(3S)-3-amino-3-carboxypropyl]wyosine(37) in tRNA(Phe) + S-adenosyl-L-methionine = 7-[(3S)-3-amino-3-carboxypropyl]wyosine(37) in tRNA(Phe) + S-adenosyl-L-homocysteine + H(+) [RHEA:36635]
Member: tRNA(Phe) {7-[3-amino-3-(methoxycarbonyl)propyl]wyosine(37)-N}-methoxycarbonyltransferase (EC 2.3.1.231); tRNA(Phe) [7-(3-amino-3-carboxypropyl)wyosine(37)-O]-methyltransferase (EC 2.1.1.290). Genes: EGW08_013451 (A0A3S1HGA8)
  7-[(3S)-(3-amino-3-methoxycarbonyl)propyl]wyosine(37) in tRNA(Phe) + S-adenosyl-L-methionine + CO2 = wybutosine(37) in tRNA(Phe) + S-adenosyl-L-homocysteine + 2 H(+) [RHEA:37119]
  7-[(3S)-3-amino-3-carboxypropyl]wyosine(37) in tRNA(Phe) + S-adenosyl-L-methionine = 7-[(3S)-(3-amino-3-methoxycarbonyl)propyl]wyosine(37) in tRNA(Phe) + S-adenosyl-L-homocysteine [RHEA:36903]
